One subsystem of EMBL GEMs Hyphomonas atlantica 22II1 22F38, a genome-scale metabolic model of Hyphomonas atlantica 22II1 22F38: 3 reactions and 3 genes.
The model file names no subsystems; reactions are grouped by the subsystem or pathway that their identifiers have in BiGG, VMH, KEGG or MetaCyc, so a group may be only a fragment of its pathway.

reaction | equation | compartment | EC | gene rule | PMID
Dihydroneopterin aldolase | Dihydroneopterin → Glycolaldehyde + 2 Amino 4 hydroxy 6 hydroxymethyl 7 8 dihydropteridine | cytosol | - | folB [WP_035552361_1] | -
Dihydropteroate synthase | 4-Aminobenzoate + 2 Amino 4 hydroxy 6 hydroxymethyl 7 8 dihydropteridine → Dihydropteroate + H2O | cytosol | - | WP_051602730.1 | -
PABB | Chorismate + Ammonium → 4-amino-4-deoxychorismate + H2O | cytosol | 2.6.1.85 | WP_081806231.1 | -

Subsystem: Folate biosynthesis